Pathway: ATP-dependent chromatin remodeling - Hydractinia symbiolongicarpus
KEGG pathway hsy03082
Organism: Hydractinia symbiolongicarpus (Eukaryotes > Animals > other Eumetazoa > Cnidarians)
Genes are placed on KEGG's reference pathway by orthology. The organism may not use every step.
Class: Genetic Information Processing > Chromosome

Genes:
* 130629462: ruvB-like 1 [K04499; EC 5.6.2.4]
* 130612301: ubiquitin carboxyl-terminal hydrolase isozyme L5-like [K05610; EC 3.4.19.12]
* 130648738: actin, non-muscle 6.2 [K05692]
* 130649112: actin, non-muscle 6.2 [K05692]
* 130649433: actin, non-muscle 6.2 [K05692]
* 130649434: actin, non-muscle 6.2 [K05692]
* 130654640: histone deacetylase 1-like [K06067; EC 3.5.1.98]
* 130622759: transformation/transcription domain-associated protein [K08874]
* 130656953: transcriptional repressor protein YY1-like [K09201]
* 130645121: histone-binding protein RBBP4 [K10752]
* 130646938: core histone macro-H2A.1-like isoform X1 [K11251]
* 130657473: late histone H2A.2.2-like [K11251]
* 130656464: histone acetyltransferase KAT5-like isoform X1 [K11304; EC 2.3.1.48]
* 130626147: inhibitor of growth protein 3 [K11319]
* 130622464: enhancer of polycomb-like protein [K11322]
* 130629910: DNA methyltransferase 1-associated protein 1 [K11324]
* 130612159: ruvB-like 2 [K11338; EC 5.6.2.3]
* 130653579: mortality factor 4-like protein 1 [K11339]
* 130635654: YEATS domain-containing protein 4 [K11341]
* 130649084: MRG-binding protein [K11343]
* 130645106: methyl-CpG-binding domain protein 2 [K11590]
* 130641791: chromodomain-helicase-DNA-binding protein 4 [K11643; EC 5.6.2.-]
* 130629906: SWI/SNF-related matrix-associated actin-dependent regulator of chromatin subfamily A member 2/4 [K11647; EC 5.6.2.-]
* 130624097: SWI/SNF-related matrix-associated actin-dependent regulator of chromatin subfamily B member 1-like [K11648]
* 130621847: SWI/SNF-related matrix-associated actin-dependent regulator of chromatin subfamily C [K11649]
* 130621689: SWI/SNF-related matrix-associated actin-dependent regulator of chromatin subfamily D [K11650]
* 130622742: SWI/SNF-related matrix-associated actin-dependent regulator of chromatin subfamily E member 1-like isoform X1 [K11651]
* 130629263: actin-like protein 6B [K11652]
* 130654544: SWI/SNF-related matrix-associated actin-dependent regulator of chromatin subfamily A member 5 [K11654; EC 5.6.2.-]
* 130656491: bromodomain adjacent to zinc finger domain protein 1A [K11655]
* 130647402: chromatin accessibility complex protein 1 [K11656]
* 130657316: metastasis-associated protein MTA3-like [K11660]
* 130655479: actin-related protein 6-like [K11662]
* 130622275: zinc finger HIT domain-containing protein 1 [K11663]
* 130612705: vacuolar protein sorting-associated protein 72 [K11664]
* 130656514: chromatin-remodeling ATPase INO80 [K11665; EC 5.6.2.-]
* 130614421: INO80 complex subunit B [K11666]
* 130622400: INO80 complex subunit C [K11667]
* 130622969: INO80 complex subunit E [K11669]
* 130629203: actin-related protein 5 [K11672]
* 130636208: actin-related protein 8 [K11673]
* 130641683: microspherule protein 1 [K11674]
* 130614572: bromodomain-containing protein 7 [K11723]
* 130626206: protein polybromo-1 [K11757]
* 130656210: zinc finger protein ubi-d4 [K13196]
* 130641679: BRG1-associated factor 45A [K22197]
* 130644717: chromatin complexes subunit BAP18 [K23406]
* 130622640: bromodomain adjacent to zinc finger domain protein 2B [K26167]
* 130624348: cyclin-dependent kinase 2-associated protein 1 [K26454]
